Organism: Fulmarus glacialis. Proteins placed by automatic annotation (unreviewed entries).

Sub-pathway: myo-inositol from D-glucose 6-phosphate
Step 2 of 2: inositol-phosphate phosphatase (EC 3.1.3.25). Genes: N327_10418 (A0A093JA54)
  a myo-inositol phosphate + H2O = myo-inositol + phosphate [RHEA:24056]
Step 2 of 2: inositol-phosphate phosphatase (EC 3.1.3.25); D-galactose 1-phosphate phosphatase (EC 3.1.3.94). Genes: N327_13198 (A0A093I4G0)
  a myo-inositol phosphate + H2O = myo-inositol + phosphate [RHEA:24056]
  1D-myo-inositol 3-phosphate + H2O = myo-inositol + phosphate [RHEA:30739]
  1D-myo-inositol 1-phosphate + H2O = myo-inositol + phosphate [RHEA:27670]
  alpha-D-galactose 1-phosphate + H2O = D-galactose + phosphate [RHEA:29315]
  1D-myo-inositol 5-phosphate + H2O = myo-inositol + phosphate [RHEA:44156]
  glycerol 2-phosphate + H2O = glycerol + phosphate [RHEA:13105]
  1D-myo-inositol 4-phosphate + H2O = myo-inositol + phosphate [RHEA:30735]
  alpha-D-glucose 1-phosphate + H2O = D-glucose + phosphate [RHEA:19933]
  1D-myo-inositol 6-phosphate + H2O = myo-inositol + phosphate [RHEA:44160]
  1D-myo-inositol 2-phosphate + H2O = myo-inositol + phosphate [RHEA:44152]
  adenosine 2'-phosphate + H2O = adenosine + phosphate [RHEA:37343]
  scyllo-inositol 1-phosphate + H2O = scyllo-inositol + phosphate [RHEA:82131]
  D-glucose 6-phosphate + H2O = D-glucose + phosphate [RHEA:16689]
  beta-D-fructose 1-phosphate + H2O = D-fructose + phosphate [RHEA:35603]

Pathway: myo-inositol biosynthesis (polyol metabolism) in Fulmarus glacialis.
